assimilatory sulfate reduction II

Organism: Zea mays Ky21
Source: MaizeGDB_E2P2_Ky21 E2P2 pathway table (computationally predicted pathway/genome database)

Identifier: SULFMETII-PWY
Synonyms: sulfur metabolism; sulfur assimilation
Pathway class: Assimilatory Sulfate Reduction
Linked pathways: adenosine 5'-phosphosulfate -> sulfate activation for sulfonation; hydrogen sulfide -> L-cysteine biosynthesis I
Evidence in the reference record: computational

Summary (from the reference record of this pathway):
Plants serve as nutritional sulfur sources for animals. In higher plants, sulfur metabolism starts with sulfate which is acquired from soil by plant roots. The uptake of sulfate into roots and subsequent transport to leaves are mediated by sulfate transporter(s). Sulfate must be reduced before it can be incorporated into organic compounds. The reduction of sulfate to sulfide involves several intermediates. First, sulfur is activated to APS (adenosine 5'-phosphosulfate). Next, the activated form, APS, enters either the reductive sulfate assimilation pathway involving APS reductase and sulfite reductase, or the sulfation pathway involving APS kinase. The sulfation pathway is a minor pathway for sulfate assimilation. Its product PAPS is used as a sulfuryl donor in sulfotransferase reactions where a sulfate group is added to an oxygen moiety to form a sulfate ester bond. One example is the biosynthesis of glucosinolates. In the reductive assimilation pathway, sulfide is incorporated into cysteine, and later into methionine (L-methionine biosynthesis II (plants)), which are the two major sulfur-containing organic compounds in plants. Interesting points of the pathway enzymes: OAS thiol-lyase (OAS-TL) and serine acetyltransferase (SAT) can form an enzyme complex and the formation of the complex is thought to play an important role in enzyme regulation. In the complex form, SAT activity is high, whereas OAS-TL activity is low. When the complex dissociates, SAT becomes inactive and OAS-TL is more active. The formation of the complex is regulated by the concentration of OAS (O-acetylserine) and sulfide, where OAS triggers the dissociation of the complex and sulfide counteracts the effect of OAS. When sulfur supply is available, the enzyme complex forms and more OAS accumulate by active SAT. OAS is subsequently converted to cysteine by free, unbound OAS-TL which is in excess supply in the cell. When the plant is under deficient sulfur supply, OAS accumulates as a result. OAS triggers the dissociation of the complex and SAT becomes inactive to ensure no additional OAS is generated. Regulation of the pathway: In addition to the above mentioned enzyme regulation mechanism, sulfate assimilation is developmentally regulated. The highest activities of sulfate assimilation enzymes are found in growing tissues including young leaves and root tips where there is a high demand for cysteine and metionine for protein biosynthesis. The pathway is also regulated by supply of the reductants, glutathione for APS reductase and ferredoxin for sulfite reductase. In photosynthetic leaves, photosynthesis is the ultimate source of electrons. In leaves, the activity of sulfite reductase was shown directly linked to circadian phasing. Gene expression of sulfate assimilation enzymes is also found induced by sulfur deficiency conditions, exposure of plants to heavy metals, and oxidative stress. See more in reviews[PMID 16307301].

Steps:
1. H+ + sulfate + ATP => adenosine 5'-phosphosulfate + diphosphate (EC 2.7.7.4; SULFATE-ADENYLYLTRANS-RXN)
   enzyme: sulfate adenylyltransferase, encoded by Zm00031ab051380, Zm00031ab059340, Zm00031ab093180, Zm00031ab223780, Zm00031ab441050
2. adenosine 5'-phosphosulfate + 2 glutathione => 2 H+ + sulfite + AMP + glutathione disulfide (EC 1.8.4.9; 1.8.4.9-RXN)
   enzyme: adenylyl-sulfate reductase (glutathione), encoded by Zm00031ab109830, Zm00031ab142540, Zm00031ab335800
3. sulfite + 6 reduced ferredoxin [iron-sulfur] cluster + 8 H+ => hydrogen sulfide + 6 oxidized ferredoxin [iron-sulfur] cluster + 3 H2O (EC 1.8.7.1; SULFITE-REDUCTASE-FERREDOXIN-RXN)
   enzyme: assimilatory sulfite reductase (ferredoxin), encoded by Zm00031ab303370

Genes (9): Zm00031ab051380, Zm00031ab059340, Zm00031ab093180, Zm00031ab223780, Zm00031ab441050, Zm00031ab109830, Zm00031ab142540, Zm00031ab335800, Zm00031ab303370
